# Autophagy - animal - Sinocyclocheilus anshuiensis (part 1 of 2)
KEGG pathway sanh04140
Organism: Sinocyclocheilus anshuiensis (Eukaryotes > Animals > Fishes > Cypriniformes)
The steps and any description are KEGG's general ones. This genome's genes are matched to them by orthology.
Class: Cellular Processes > Transport and catabolism

Autophagy (or macroautophagy) is a cellular catabolic pathway involving in protein degradation, organelle turnover, and non-selective breakdown of cytoplasmic components, which is evolutionarily conserved among eukaryotes and exquisitely regulated. This progress initiates with production of the autophagosome, a double-membrane intracellular structure of reticular origin that engulfs cytoplasmic contents and ultimately fuses with lysosomes for cargo degradation. Autophagy is regulated in response to extra- or intracellular stress and signals such as starvation, growth factor deprivation and ER stress. Constitutive level of autophagy plays an important role in cellular homeostasis and maintains quality control of essential cellular components.

Interactions and regulation (reference wiring, genes placed by orthology)
- The complex of igf1ra/107674748 [IGF1R]/107660938 [IGF1R] + ins group (ins, 107689667 [INS], 107663421 [INS], 107663422 [INS], 107666601 [INS]) activates irs2a group (irs2a, irs4a, 107683387 [IRS1], 107704743 [IRS1], 107677836 [IRS2], 107684954 [IRS2], 107661701 [IRS2], 107688717 [IRS2], 107702923 [IRS2]).
- The complex of igf1ra/107674748 [IGF1R]/107660938 [IGF1R] + ins group indirectly activates kras group (kras, nras, mrasa, rras, 107695370 [HRAS], 107696631 [HRAS], 107675668 [HRAS], 107675296 [HRAS], 107675456 [KRAS], 107653435 [KRAS], 107664995 [NRAS], 107700214 [MRAS], 107663675 [MRAS], 107653555 [MRAS], 107688170 [RRAS2], 107700612 [RRAS2], 107658490 [RRAS2]).
- irs2a group activates pik3cb group (pik3cb, pik3ca, 107653898 [PIK3CA_B_D], 107685965 [PIK3CA_B_D], 107671515 [PIK3CA_B_D], 107695767 [PIK3CA_B_D], 107681979 [PIK3CA_B_D], 107675943 [PIK3R1_2_3], 107671741 [PIK3R1_2_3], 107688475 [PIK3R1_2_3], 107661887 [PIK3R1_2_3], 107681053 [PIK3R1_2_3], 107692397 [PIK3R1_2_3], 107684350 [PIK3R1_2_3], 107680216 [PIK3R1_2_3]).
- pik3cb group activates Phosphatidylinositol-3,4,5-trisphosphate by phosphorylation.
- Phosphatidylinositol-3,4,5-trisphosphate activates 107674683 [PDPK1] group (107674683 [PDPK1], 107703375 [PDPK1], 107677174 [PDPK1], 107667172 [PDPK1]).
- 107674683 [PDPK1] group activates akt2l group (akt2l, akt1, 107703832 [AKT], 107670243 [AKT], 107666430 [AKT], 107678753 [AKT], 107698756 [AKT], 107700803 [AKT], 107692744 [AKT], 107679018 [AKT], 107676708 [AKT]) by phosphorylation.
- akt2l group inhibits the complex of tsc2/107703706 [TSC2] + tsc1b group (tsc1b, 107690665 [TSC1], 107686900 [TSC1], 107681228 [TSC1]) by phosphorylation.
- The complex of tsc2/107703706 [TSC2] + tsc1b group inhibits rheb/107694907 [RHEB]/107653878 [RHEB].
- rheb/107694907 [RHEB]/107653878 [RHEB] activates the complex of rptor/107669526 [RAPTOR] + 107673035 [DEPTOR]/107655034 [DEPTOR]/107685573 [DEPTOR] + mtor/107679101 [MTOR] + akt1s1/107680841 [AKT1S1] + 107699873 [MLST8]/107669207 [MLST8].
- The complex of rptor/107669526 [RAPTOR] + 107673035 [DEPTOR]/107655034 [DEPTOR]/107685573 [DEPTOR] + mtor/107679101 [MTOR] + akt1s1/107680841 [AKT1S1] + 107699873 [MLST8]/107669207 [MLST8] activates 107700909 [IGBP1]/107655913 [IGBP1] and 107699259 [RPS6KB] group (107699259 [RPS6KB], 107701421 [RPS6KB], 107659922 [RPS6KB], 107693887 [RPS6KB]).
- The complex of rptor/107669526 [RAPTOR] + 107673035 [DEPTOR]/107655034 [DEPTOR]/107685573 [DEPTOR] + mtor/107679101 [MTOR] + akt1s1/107680841 [AKT1S1] + 107699873 [MLST8]/107669207 [MLST8] inhibits 107692289 [ULK1] group (107692289 [ULK1], 107659619 [ULK1], 107661377 [ULK1], 107684495 [ULK1], 107657566 [ULK2], 107662799 [ULK2]) and 107677120 [ATG13]/107703285 [ATG13] by phosphorylation.
- 107699259 [RPS6KB] group indirectly inhibits irs2a group.
- 107700909 [IGBP1]/107655913 [IGBP1] activates ppp2cab group (ppp2cab, ppp2cb, 107668574 [PPP2C], 107692973 [PPP2C], 107680607 [PPP2C], 107684868 [PPP2C]).
- ppp2cab group inhibits 107692289 [ULK1] group by dephosphorylation.
- 107692289 [ULK1] group activates 107660800 [ATG2] group (107660800 [ATG2], 107664424 [ATG2], 107698028 [ATG2], 107664023 [ATG2]), rb1cc1/107677246 [RB1CC1], 107677120 [ATG13]/107703285 [ATG13], becn1, ambra1b/107656180 [AMBRA1]/107670191 [AMBRA1] and 107674654 [SMCR8] group (107674654 [SMCR8], 107692669 [SMCR8], 107702539 [SMCR8], 107703424 [SMCR8]) by phosphorylation.
- 107692289 [ULK1] group activates 107689308 [ATG14L]/107693176 [ATG14L].
- 107692289 [ULK1] group binds atg101/107691654 [ATG101].
- 107677120 [ATG13]/107703285 [ATG13] activates 107677585 [ATG9] group (107677585 [ATG9], 107660058 [ATG9], 107690986 [ATG9], 107677139 [ATG9]), 107689308 [ATG14L]/107693176 [ATG14L] and vmp1/107701424 [VMP1].
- 107677120 [ATG13]/107703285 [ATG13] binds rb1cc1/107677246 [RB1CC1] and atg101/107691654 [ATG101].
- rb1cc1/107677246 [RB1CC1] activates atg16l2 group (atg16l2, 107670107 [ATG16L1], 107689588 [ATG16L1], 107677090 [ATG16L2]).
- vmp1/107701424 [VMP1] activates becn1.
- becn1 activates nrbf2a/107695543 [NRBF2]/107654066 [NRBF2] and pik3c3/107668661 [PIK3C3].
- nrbf2a/107695543 [NRBF2]/107654066 [NRBF2] activates pik3c3/107668661 [PIK3C3].
- pik3c3/107668661 [PIK3C3] activates 1-Phosphatidyl-D-myo-inositol by phosphorylation.
- 107689308 [ATG14L]/107693176 [ATG14L] activates nrbf2a/107695543 [NRBF2]/107654066 [NRBF2].
- 107689308 [ATG14L]/107693176 [ATG14L] binds becn1.
- 107660800 [ATG2] group binds wipi2 group (wipi2, wdr45b, 107674704 [WIPI1_2], 107688112 [WIPI1_2], 107654490 [WIPI1_2], 107670555 [WDR45], 107658559 [WDR45], 107689948 [WDR45]).
- wipi2 group activates atg16l2 group.
- ambra1b/107656180 [AMBRA1]/107670191 [AMBRA1] activates becn1 by phosphorylation.
- ambra1b/107656180 [AMBRA1]/107670191 [AMBRA1] activates 107694091 [TRAF6]/107696643 [TRAF6].
- 107694091 [TRAF6]/107696643 [TRAF6] activates 107692289 [ULK1] group by ubiquitination.
- kras group indirectly activates 107674683 [PDPK1] group.
- kras group activates raf1b/raf1a/107675968 [RAF1].
- raf1b/raf1a/107675968 [RAF1] activates map2k1 group (map2k1, map2k2b, 107672217 [MAP2K1], 107655207 [MAP2K2], 107676947 [MAP2K2], 107696522 [MAP2K2], 107676988 [MAP2K2]) by phosphorylation.
- map2k1 group activates mapk1 group (mapk1, 107668740 [ERK], 107686994 [ERK], 107690275 [ERK]) by phosphorylation.
- mapk1 group activates the complex of tsc2/107703706 [TSC2] + tsc1b group by phosphorylation.
- ptena group (ptena, ptenb, 107680269 [PTEN], 107689801 [PTEN]) inhibits Phosphatidylinositol-3,4,5-trisphosphate by dephosphorylation.
- 107673035 [DEPTOR]/107655034 [DEPTOR]/107685573 [DEPTOR] inhibits mtor/107679101 [MTOR].
- The complex of tbk1/107662237 [TBK1] + 107663824 [TANK]/107676285 [TANK] activates 107674654 [SMCR8] group by phosphorylation.
- The complex of 107666374 [C9ORF72]/107695028 [C9ORF72] + 107662451 [WDR41]/107701940 [WDR41] + 107674654 [SMCR8] group activates rab8a group (rab8a, 107696202 [RAB8A], 107704972 [RAB39B], 107691951 [RAB39B], 107673796 [RAB39B], 107668897 [RAB39B], 107684694 [RAB39B]).
- rab8a group binds GDP.
- rab8a group binds GTP.
- rab8a group activates sqstm1/107663095 [SQSTM1].
- rab1aa group (rab1aa, rab1ab, 107683438 [RAB1A], 107672095 [RAB1A], 107676578 [RAB1A], 107703793 [RAB1A], 107701162 [RAB1A]) activates 107666374 [C9ORF72]/107695028 [C9ORF72].
- 107666374 [C9ORF72]/107695028 [C9ORF72] binds 107692289 [ULK1] group, 107677120 [ATG13]/107703285 [ATG13] and rb1cc1/107677246 [RB1CC1].
- hif1a group (hif1a, hif1al, 107701457 [HIF1A], 107675566 [HIF1A], 107668801 [HIF1A], 107685054 [HIF1A]) indirectly activates ddit4/107688058 [DDIT4] and bnip3 group (bnip3, 107704030 [BNIP3], 107671124 [BNIP3], 107654565 [BNIP3]).
- bnip3 group inhibits rheb/107694907 [RHEB]/107653878 [RHEB] and the complex of bcl2b/107677290 [BCL2]/107697692 [BCL2] + 107671991 [BCL2L1]/107657020 [BCL2L1].
- The complex of bcl2b/107677290 [BCL2]/107697692 [BCL2] + 107671991 [BCL2L1]/107657020 [BCL2L1] inhibits becn1.
- ddit4/107688058 [DDIT4] activates the complex of tsc2/107703706 [TSC2] + tsc1b group.
- 107656045 [PRKCD] group (107656045 [PRKCD], 107667398 [PRKCD], 107673500 [PRKCD], 107696837 [PRKCD]) activates mapk10 group (mapk10, mapk8a, 107701924 [JNK], 107673914 [JNK], 107667593 [JNK], 107673832 [JNK], 107693656 [JNK], 107653969 [JNK]).
- mapk10 group inhibits the complex of bcl2b/107677290 [BCL2]/107697692 [BCL2] + 107671991 [BCL2L1]/107657020 [BCL2L1] by phosphorylation.
- The complex of 107674885 [RRAGA_B]/107688597 [RRAGA_B] + rragca group (rragca, rragd, 107700741 [RRAGC_D], 107681629 [RRAGC_D], 107693082 [RRAGC_D], 107669953 [RRAGC_D]) activates the complex of rptor/107669526 [RAPTOR] + 107673035 [DEPTOR]/107655034 [DEPTOR]/107685573 [DEPTOR] + mtor/107679101 [MTOR] + akt1s1/107680841 [AKT1S1] + 107699873 [MLST8]/107669207 [MLST8].
- 107699873 [MLST8]/107669207 [MLST8] binds mtor/107679101 [MTOR].
- stk11/107681921 [STK11] activates prkaa2 group (prkaa2, 107691024 [PRKAA], 107687345 [PRKAA], 107693840 [PRKAA]) by phosphorylation.
- prkaa2 group activates the complex of tsc2/107703706 [TSC2] + tsc1b group by phosphorylation.
- prkaa2 group inhibits rptor/107669526 [RAPTOR] by phosphorylation.
- rptor/107669526 [RAPTOR] binds mtor/107679101 [MTOR].
- camkk2/107662592 [CAMKK2] activates prkaa2 group by phosphorylation.
- map3k7/107665363 [MAP3K7] activates prkaa2 group by phosphorylation.
- prkacb group (prkacb, prkacba, prkacbb, 107703755 [PKA], 107661836 [PKA], 107671753 [PKA], 107694605 [PKA], 107670487 [PKA]) inhibits prkaa2 group, 107692289 [ULK1] group, 107677120 [ATG13]/107703285 [ATG13] and gabarapl2 group (gabarapl2, gabarapb, 107700204 [GABARAP], 107672985 [GABARAP], 107679910 [GABARAP], 107687670 [GABARAP], 107672762 [GABARAP], 107667682 [GABARAP], 107701564 [MAP1LC], 107701141 [MAP1LC], 107702025 [MAP1LC], 107691343 [MAP1LC], 107680594 [MAP1LC], 107685654 [MAP1LC], 107654145 [MAP1LC]) by phosphorylation.
- prkacb group activates akt1s1/107680841 [AKT1S1] by phosphorylation.
- akt1s1/107680841 [AKT1S1] inhibits mtor/107679101 [MTOR] and rptor/107669526 [RAPTOR].
- itpr1a/itpr1b/107659525 [ITPR1] inhibits becn1.
- 107668420 [TP53INP2]/107669700 [TP53INP2]/107696618 [TP53INP2] activates vmp1/107701424 [VMP1] and gabarapl2 group.
- stx17/107657726 [STX17] activates 107689308 [ATG14L]/107693176 [ATG14L].
- supt20h/107697409 [SUPT20H] activates 107677585 [ATG9] group.
- 107700566 [SH3GLB1] group (107700566 [SH3GLB1], 107677249 [SH3GLB1], 107697708 [SH3GLB1], 107677816 [SH3GLB1]) activates 107691651 [UVRAG]/107686127 [UVRAG] and 107677585 [ATG9] group.
- 107691651 [UVRAG]/107686127 [UVRAG] indirectly inhibits 107689308 [ATG14L]/107693176 [ATG14L].
- 107691651 [UVRAG]/107686127 [UVRAG] activates rubcn/107701215 [RUBCN] and becn1.
- rubcn/107701215 [RUBCN] indirectly inhibits pik3c3/107668661 [PIK3C3].
- ern2 group (ern2, ern1, 107653472 [ERN1], 107664531 [ERN1], 107659569 [ERN1], 107702527 [ERN1]) indirectly activates mapk10 group.
- eif2ak3 activates 107655313 [EIF2S1] group (107655313 [EIF2S1], 107704056 [EIF2S1], 107657741 [EIF2S1], 107669459 [EIF2S1]) by phosphorylation.
- dapk3 group (dapk3, dapk2b, dapk2, 107680553 [DAPK], 107667793 [DAPK], 107656625 [DAPK], 107700413 [DAPK], 107700066 [DAPK]) activates becn1 by phosphorylation.
- badb group (badb, 107669322 [BAD], 107699975 [BAD], 107669205 [BAD]) inhibits the complex of bcl2b/107677290 [BCL2]/107697692 [BCL2] + 107671991 [BCL2L1]/107657020 [BCL2L1].
- hmgb1 group (hmgb1, 107653759 [HMGB1], 107697437 [HMGB1], 107682836 [HMGB1]) activates becn1.
- pik3r4/107700663 [PIK3R4] activates pik3c3/107668661 [PIK3C3].
- mtmr4 group (mtmr4, 107698017 [MTMR3_4], 107699659 [MTMR3_4], 107691163 [MTMR3_4], 107671008 [MTMR3_4], 107666797 [MTMR3_4]) inhibits 1-Phosphatidyl-1D-myo-inositol 3-phosphate by dephosphorylation.
- 1-Phosphatidyl-1D-myo-inositol 3-phosphate activates wipi2 group and zfyve1 group (zfyve1, 107668199 [ZFYVE1], 107678255 [ZFYVE1], 107672363 [ZFYVE1]).
- mtmr14/107691493 [MTMR14] inhibits 1-Phosphatidyl-1D-myo-inositol 3-phosphate by dephosphorylation.
- atg7/107697561 [ATG7] activates 107673043 [ATG12]/107692547 [ATG12] and gabarapl2 group.
- 107673043 [ATG12]/107692547 [ATG12] binds 107661007 [ATG5]/107697282 [ATG5].
- 107658540 [ATG10L]/107689373 [ATG10L] activates 107673043 [ATG12]/107692547 [ATG12].
- atg16l2 group binds the complex of 107661007 [ATG5]/107697282 [ATG5] + 107673043 [ATG12]/107692547 [ATG12].
- rab33ba group (rab33ba, 107670889 [RAB33B], 107674199 [RAB33B], 107671374 [RAB33B], 107676515 [RAB33B], 107663997 [RAB33B]) activates atg16l2 group.
- The complex of 107673043 [ATG12]/107692547 [ATG12] + 107661007 [ATG5]/107697282 [ATG5] + atg16l2 group activates atg3/107678229 [ATG3].
- The complex of 107673043 [ATG12]/107692547 [ATG12] + 107661007 [ATG5]/107697282 [ATG5] + atg16l2 group indirectly activates gabarapl2 group.
- atg3/107678229 [ATG3] activates gabarapl2 group.
- prkcq indirectly activates gabarapl2 group.
- atg4a group (atg4a, atg4b, 107694120 [ATG4], 107696340 [ATG4], 107704517 [ATG4], 107661698 [ATG4], 107677346 [ATG4], 107675561 [ATG4], 107684258 [ATG4], 107692386 [ATG4]) activates gabarapl2 group.
- cflara group (cflara, 107670324 [CFLAR], 107689499 [CFLAR], 107695070 [CFLAR]) inhibits atg3/107678229 [ATG3].
- Phosphatidylethanolamine binds gabarapl2 group.
- gabarapl2 group binds sqstm1 group (sqstm1, nbr1a, optn, calcoco2, wdfy3, 107663095 [SQSTM1], 107666919 [NBR1], 107689639 [NBR1], 107658519 [NBR1], 107656330 [OPTN], 107692041 [CALCOCO2], 107654769 [TAX1BP1], 107685538 [TAX1BP1], 107684534 [TAX1BP1], 107688347 [TAX1BP1], 107661255 [WDFY3]).
- sqstm1 group binds rps27a group (rps27a, 107696297 [RP-L40e], 107694989 [RP-L40e], 107660378 [RP-L40e], 107672676 [RP-S27Ae]).
- stx17/107657726 [STX17] binds snap29/107657202 [SNAP29].
- snap29/107657202 [SNAP29] binds 107702596 [VAMP8] group (107702596 [VAMP8], 107656490 [VAMP8], 107673438 [VAMP8], 107653492 [VAMP8]).
- 107704135 [YKT6]/107665783 [YKT6] binds snap29/107657202 [SNAP29].
- snap29/107657202 [SNAP29] binds stx7l/107685381 [STX7].
- gabarapl2 group binds 107697515 [EPG5]/107676662 [EPG5]/107681055 [EPG5], plekhm1/107654030 [PLEKHM1], vps18 group (vps18, vps33a, 107691631 [VPS11], 107693978 [VPS11], 107659985 [VPS16], 107659178 [VPS18], 107702975 [VPS33A], 107687842 [VPS39], 107687939 [VPS39], 107696497 [VPS41], 107691426 [VPS41]), 107670830 [BIRC6]/107689818 [BIRC6] and gorasp1b group (gorasp1b, gorasp2, 107688453 [GORASP], 107689416 [GORASP]).
- 107697515 [EPG5]/107676662 [EPG5]/107681055 [EPG5] binds 107658609 [RAB7A] group (107658609 [RAB7A], 107689338 [RAB7A], 107678421 [RAB7A], 107665199 [RAB7A], 107655032 [RAB7A], 107685683 [RAB7A], 107655959 [RAB7A]).
- gorasp1b group binds lamp2 group (lamp2, lamp1a, 107673715 [LAMP1_2], 107694471 [LAMP1_2], 107695490 [LAMP1_2], 107658136 [LAMP1_2]).
- vps18 group binds 107658609 [RAB7A] group.
- plekhm1/107654030 [PLEKHM1] binds 107658609 [RAB7A] group.

Genes
- 107689667: insulin-like [K04526]
- ins (107661260): insulin isoform X1 [K04526]
- 107663421: insulin-like [K04526]
- 107663422: insulin-like [K04526]
- 107666601: insulin-like [K04526]
- 107674748: insulin-like growth factor 1 receptor isoform X1 [K05087; EC 2.7.10.1]
- igf1ra (107672255): insulin-like growth factor 1 receptor isoform X1 [K05087; EC 2.7.10.1]
- 107660938: insulin-like growth factor 1 receptor [K05087; EC 2.7.10.1]
- 107683387: insulin receptor substrate 1-B-like [K16172]
- 107704743: insulin receptor substrate 1-B-like [K16172]
- irs2a (107654267): insulin receptor substrate 2-like [K07187]
- 107677836: insulin receptor substrate 2-B-like isoform X1 [K07187]
- 107684954: insulin receptor substrate 2-B-like [K07187]
- 107661701: insulin receptor substrate 2-A-like isoform X1 [K07187]
- irs4a (107692954): insulin receptor substrate 2-B-like [K07187]
- 107688717: insulin receptor substrate 2-like [K07187]
- 107702923: insulin receptor substrate 2-like [K07187]
- 107653898: phosphatidylinositol 4,5-bisphosphate 3-kinase catalytic subunit alpha isoform-like [K00922; EC 2.7.1.153]
- 107685965: LOW QUALITY PROTEIN: phosphatidylinositol 4,5-bisphosphate 3-kinase catalytic subunit alpha isoform-like [K00922; EC 2.7.1.153]
- 107671515: phosphatidylinositol 4,5-bisphosphate 3-kinase catalytic subunit beta isoform-like [K00922; EC 2.7.1.153]
- 107695767: phosphatidylinositol 4,5-bisphosphate 3-kinase catalytic subunit delta isoform-like [K00922; EC 2.7.1.153]
- pik3cb (107655300): phosphatidylinositol 4,5-bisphosphate 3-kinase catalytic subunit beta isoform-like isoform X1 [K00922; EC 2.7.1.153]
- pik3ca (107677508): phosphatidylinositol 4,5-bisphosphate 3-kinase catalytic subunit alpha isoform [K00922; EC 2.7.1.153]
- 107681979: phosphatidylinositol 4,5-bisphosphate 3-kinase catalytic subunit delta isoform-like [K00922; EC 2.7.1.153]
- 107675943: phosphatidylinositol 3-kinase regulatory subunit gamma isoform X1 [K02649]
- 107671741: phosphatidylinositol 3-kinase regulatory subunit gamma-like [K02649]
- 107688475: phosphatidylinositol 3-kinase regulatory subunit gamma-like isoform X1 [K02649]
- 107661887: phosphatidylinositol 3-kinase regulatory subunit gamma-like [K02649]
- 107681053: phosphatidylinositol 3-kinase regulatory subunit alpha-like isoform X1 [K02649]
- 107692397: phosphatidylinositol 3-kinase regulatory subunit gamma-like [K02649]
- 107684350: phosphatidylinositol 3-kinase regulatory subunit alpha-like [K02649]
- 107680216: phosphatidylinositol 3-kinase regulatory subunit beta-like [K02649]
- 107674683: 3-phosphoinositide-dependent protein kinase 1-like isoform X1 [K06276; EC 2.7.11.1]
- 107703375: 3-phosphoinositide-dependent protein kinase 1-like isoform X1 [K06276; EC 2.7.11.1]
- 107677174: 3-phosphoinositide-dependent protein kinase 1-like isoform X1 [K06276; EC 2.7.11.1]
- 107667172: 3-phosphoinositide-dependent protein kinase 1-like [K06276; EC 2.7.11.1]
- 107703832: RAC-gamma serine/threonine-protein kinase-like [K04456; EC 2.7.11.1]
- 107670243: RAC-alpha serine/threonine-protein kinase-like [K04456; EC 2.7.11.1]
- 107666430: RAC-gamma serine/threonine-protein kinase [K04456; EC 2.7.11.1]
- akt2l (107671613): RAC-beta serine/threonine-protein kinase-like [K04456; EC 2.7.11.1]
- 107678753: RAC-alpha serine/threonine-protein kinase-like [K04456; EC 2.7.11.1]
- 107698756: RAC-gamma serine/threonine-protein kinase-like [K04456; EC 2.7.11.1]
- akt1 (107703621): RAC-alpha serine/threonine-protein kinase [K04456; EC 2.7.11.1]
- 107700803: RAC-gamma serine/threonine-protein kinase-like [K04456; EC 2.7.11.1]
- 107692744: RAC-beta serine/threonine-protein kinase [K04456; EC 2.7.11.1]
- 107679018: RAC-beta serine/threonine-protein kinase-like [K04456; EC 2.7.11.1]
- 107676708: RAC-alpha serine/threonine-protein kinase-like [K04456; EC 2.7.11.1]
- ptena (107670848): phosphatidylinositol 3,4,5-trisphosphate 3-phosphatase and dual-specificity protein phosphatase PTEN isoform X1 [K01110; EC 3.1.3.16, 3.1.3.48, 3.1.3.67]
- 107680269: phosphatidylinositol 3,4,5-trisphosphate 3-phosphatase and dual-specificity protein phosphatase PTEN-like [K01110; EC 3.1.3.16, 3.1.3.48, 3.1.3.67]
- ptenb (107669198): phosphatidylinositol 3,4,5-trisphosphate 3-phosphatase and dual-specificity protein phosphatase PTEN-like [K01110; EC 3.1.3.16, 3.1.3.48, 3.1.3.67]
- 107689801: phosphatidylinositol 3,4,5-trisphosphate 3-phosphatase and dual-specificity protein phosphatase PTEN-like isoform X1 [K01110; EC 3.1.3.16, 3.1.3.48, 3.1.3.67]
- 107695370: GTPase HRas-like [K02833]
- 107696631: GTPase HRas [K02833]
- 107675668: GTPase HRas-like isoform X1 [K02833]
- 107675296: GTPase HRas [K02833]
- kras (107675271): ras-like protein isoform X1 [K07827]
- 107675456: ras-like protein isoform X1 [K07827]
- 107653435: GTPase HRas-like [K07827]
- nras (107674363): GTPase NRas [K07828]
- 107664995: GTPase HRas-like [K07828]
- 107700214: ras-related protein M-Ras [K07831]
- mrasa (107663912): ras-related protein M-Ras isoform X1 [K07831]
- 107663675: ras-related protein M-Ras-like [K07831]
- 107653555: ras-related protein M-Ras-like [K07831]
- 107688170: ras-related protein R-Ras2-like [K07830]
- 107700612: ras-related protein R-Ras2 [K07830]
- 107658490: ras-related protein R-Ras-like isoform X1 [K07830]
- rras (107689668): ras-related protein R-Ras-like [K07830]
- 107675968: RAF proto-oncogene serine/threonine-protein kinase-like isoform X1 [K04366; EC 2.7.11.1]
- raf1b (107687309): RAF proto-oncogene serine/threonine-protein kinase [K04366; EC 2.7.11.1]
- raf1a (107684881): RAF proto-oncogene serine/threonine-protein kinase-like isoform X1 [K04366; EC 2.7.11.1]
- map2k1 (107686295): dual specificity mitogen-activated protein kinase kinase 1 [K04368; EC 2.7.12.2]
- 107672217: dual specificity mitogen-activated protein kinase kinase 1-like [K04368; EC 2.7.12.2]
- 107655207: dual specificity mitogen-activated protein kinase kinase 2-like [K04369; EC 2.7.12.2]
- 107676947: dual specificity mitogen-activated protein kinase kinase 2-like [K04369; EC 2.7.12.2]
- 107696522: dual specificity mitogen-activated protein kinase kinase 2-like [K04369; EC 2.7.12.2]
- 107676988: dual specificity mitogen-activated protein kinase kinase 2 [K04369; EC 2.7.12.2]
- map2k2b (107671813): dual specificity mitogen-activated protein kinase kinase 2-like [K04369; EC 2.7.12.2]
- 107668740: mitogen-activated protein kinase 1-like [K04371; EC 2.7.11.24]
- 107686994: mitogen-activated protein kinase 1-like [K04371; EC 2.7.11.24]
- 107690275: mitogen-activated protein kinase 1-like [K04371; EC 2.7.11.24]
- mapk1 (107704570): mitogen-activated protein kinase 1 [K04371; EC 2.7.11.24]
- 107701457: hypoxia-inducible factor 1-alpha-like [K08268]
- hif1a (107697305): hypoxia-inducible factor 1-alpha [K08268]
- 107675566: hypoxia-inducible factor 1-alpha-like isoform X1 [K08268]
- 107668801: hypoxia-inducible factor 1-alpha-like [K08268]
- 107685054: hypoxia-inducible factor 1-alpha-like isoform X1 [K08268]
- hif1al (107664924): hypoxia-inducible factor 1-alpha-like isoform X1 [K08268]
- ddit4 (107659673): DNA damage-inducible transcript 4 protein [K08270]
- 107688058: DNA damage-inducible transcript 4 protein-like [K08270]
- 107703706: tuberin-like [K07207]
- tsc2 (107700795): LOW QUALITY PROTEIN: tuberin-like [K07207]
- 107690665: hamartin-like isoform X1 [K07206]
- 107686900: hamartin-like [K07206]
- tsc1b (107679850): hamartin isoform X1 [K07206]
- 107681228: hamartin-like isoform X1 [K07206]
- 107704030: BCL2/adenovirus E1B 19 kDa protein-interacting protein 3-like [K15464]
- bnip3 (107668598): BCL2/adenovirus E1B 19 kDa protein-interacting protein 3 [K15464]
- 107671124: BCL2/adenovirus E1B 19 kDa protein-interacting protein 3-like [K15464]
- 107654565: BCL2/adenovirus E1B 19 kDa protein-interacting protein 3-like isoform X1 [K15464]
- bnip3 (107653114): BCL2/adenovirus E1B 19 kDa protein-interacting protein 3-like isoform X1 [K15464]
- 107694907: GTP-binding protein Rheb-like [K07208]
- rheb (107676829): GTP-binding protein Rheb [K07208]
- 107653878: GTP-binding protein Rheb-like isoform X1 [K07208]
- 107669526: regulatory-associated protein of mTOR-like [K07204]
- rptor (107701211): regulatory-associated protein of mTOR [K07204]
- 107673035: DEP domain-containing mTOR-interacting protein-like isoform X1 [K20402]
- 107655034: DEP domain-containing mTOR-interacting protein-like [K20402]
- 107685573: DEP domain-containing mTOR-interacting protein-like isoform X1 [K20402]
- mtor (107687131): serine/threonine-protein kinase mTOR isoform X1 [K07203; EC 2.7.11.1]
- 107679101: serine/threonine-protein kinase mTOR-like [K07203; EC 2.7.11.1]
- 107680841: proline-rich AKT1 substrate 1-like [K16184]
- akt1s1 (107687628): uncharacterized protein LOC107687628 [K16184]
- 107699873: target of rapamycin complex subunit lst8 [K08266]
- 107669207: target of rapamycin complex subunit lst8-like [K08266]
- 107699259: ribosomal protein S6 kinase beta-1-like [K04688; EC 2.7.11.1]
- 107701421: ribosomal protein S6 kinase beta-1-like [K04688; EC 2.7.11.1]
- 107659922: ribosomal protein S6 kinase beta-1-like [K04688; EC 2.7.11.1]
- 107693887: ribosomal protein S6 kinase beta-1-like [K04688; EC 2.7.11.1]
- 107700909: immunoglobulin-binding protein 1-like isoform X1 [K17606]
- 107655913: immunoglobulin-binding protein 1-like [K17606]
- ppp2cab (107661685): serine/threonine-protein phosphatase 2A catalytic subunit alpha isoform [K04382; EC 3.1.3.16]
